Cytoskeleton organisation > actin and tubulin folding > post-CCT Tubulin folding pathway > tubulin folding cofactor (ARL2)
Micromonas commoda, MapMan bin assignment (PLAZA 5.0)

Identifier: 20.3.3.2
Parent bin: Cytoskeleton organisation > actin and tubulin folding > post-CCT Tubulin folding pathway

Genes assigned to this bin (3):
- MCO01G341
- MCO01G435
- MCO11G216
